Organism: Mobilitalea sibirica. Proteins placed by automatic annotation (unreviewed entries).

Member: aldose 1-epimerase (EC 5.1.3.3). Genes: I5677_01455 (A0A8J7H4N3)
  alpha-D-glucose = beta-D-glucose [RHEA:10264]

Pathway: hexose metabolism (carbohydrate metabolism) in Mobilitalea sibirica.
